Mismatch repair - Candidatus Paraluminiphilus aquimaris
KEGG pathway paqm03430
Organism: Candidatus Paraluminiphilus aquimaris (Prokaryotes > Bacteria > other Gammaproteobacteria > Paraluminiphilus)
Projected from a reference pathway through KEGG orthologs, so not all of it need apply to this organism.
Class: Genetic Information Processing > Replication and repair

Genes:
  mutS (E0F26_07835): DNA mismatch repair protein MutS [K03555]
  mutL (E0F26_04355): DNA mismatch repair endonuclease MutL [K03572]
  E0F26_02585: DNA helicase II [K03657; EC 5.6.2.4]
  E0F26_05640: exodeoxyribonuclease I [K01141; EC 3.1.11.1]
  E0F26_11285: exodeoxyribonuclease VII large subunit [K03601; EC 3.1.11.6]
  xseB (E0F26_04600): exodeoxyribonuclease VII small subunit [K03602; EC 3.1.11.6]
  recJ (E0F26_11325): single-stranded-DNA-specific exonuclease RecJ [K07462; EC 3.1.-.-]
  ssb (E0F26_04915): single-stranded DNA-binding protein [K03111]
  E0F26_11605: DNA polymerase III subunit alpha [K02337; EC 2.7.7.7]
  dnaN (E0F26_02745): DNA polymerase III subunit beta [K02338; EC 2.7.7.7]
  E0F26_08510: DNA polymerase III subunit gamma/tau [K02343; EC 2.7.7.7]
  E0F26_00095: DNA polymerase III subunit delta [K02340; EC 2.7.7.7]
  E0F26_09075: AAA family ATPase [K02341; EC 2.7.7.7]
  E0F26_08965: DNA polymerase III subunit epsilon [K02342; EC 2.7.7.7]
  E0F26_08035: DNA polymerase III subunit chi [K02339; EC 2.7.7.7]
  ligA (E0F26_09800): NAD-dependent DNA ligase LigA [K01972; EC 6.5.1.2]
